EMBL GEMs Nocardia acidivorans NBRC 108247: Glycine, serine and threonine metabolism
Organism: Nocardia acidivorans NBRC 108247
3 reactions and 5 genes.
The model file names no subsystems; reactions are grouped by the subsystem or pathway that their identifiers have in BiGG, VMH, KEGG or MetaCyc, so a group may be only a fragment of its pathway.

- Betaine aldehyde + H2O + Nicotinamide adenine dinucleotide => Glycine betaine + 2 H+ + Nicotinamide adenine dinucleotide - reduced in the cytosol. Betaine-aldehyde dehydrogenase (EC 1.2.1.8), encoded by WP_067567430.1 or WP_067568526.1 or WP_067574221.1.
- Hydrogen sulfide + L-Serine => L-Cysteine + H2O in the cytosol. L-cysteine (EC 4.2.1.22), encoded by WP_084514973.1.
- Glycine + H+ + Lipoylprotein => CO2 + S Aminomethyldihydrolipoylprotein in the cytosol. Glycine-cleavage complex (EC 1.4.4.2), encoded by WP_067570831.1.